A KEGG organism pathway
Organism: Corynebacterium felinum (Prokaryotes > Bacteria > Actinomycetota > Corynebacterium)
Genes are placed on KEGG's reference pathway by orthology. The organism may not use every step.

[Genes]
* folA (CFELI_03770): Dihydrofolate reductase [K00287; EC 1.5.1.3]
* metH (CFELI_07020): Methionine synthase [K00548; EC 2.1.1.13]
* thyA (CFELI_03775): Thymidylate synthase [K00560; EC 2.1.1.45]
* glyA1 (CFELI_04485): Serine hydroxymethyltransferase 1 [K00600; EC 2.1.2.1]
* CFELI_03970: 5-formyltetrahydrofolate cyclo-ligase family protein [K01934; EC 6.3.3.2]

The pathway described above: Folate transport and metabolism - Corynebacterium felinum
KEGG pathway cfeu04981
Class: Organismal Systems > Digestive system
